L-isoleucine biosynthesis in Vicingus serpentipes

Class: Amino-acid biosynthesis. Proteins placed by automatic annotation (unreviewed entries).

Sub-pathway: 2-oxobutanoate from L-threonine
Step 1 of 1: threonine ammonia-lyase (EC 4.3.1.19). Genes: ilvA (FRY74_04010, A0A5C6RV26)
  L-threonine = 2-oxobutanoate + NH4(+) [RHEA:22108]

Sub-pathway: L-isoleucine from 2-oxobutanoate
Step 1 of 4: acetolactate synthase (EC 2.2.1.6). Genes: ilvB (FRY74_03995, A0A5C6RTF0), ilvN (FRY74_04000, A0A5C6RUJ7)
  2 pyruvate + H(+) = (2S)-2-acetolactate + CO2 [RHEA:25249]
Step 2 of 4: ketol-acid reductoisomerase (NADP(+)) (EC 1.1.1.86); ketol-acid reductoisomerase [NAD(P)(+)] (EC 1.1.1.383). Genes: ilvC (FRY74_04005, A0A5C6RTV9)
  (2R)-2,3-dihydroxy-3-methylbutanoate + NADP(+) = (2S)-2-acetolactate + NADPH + H(+) [RHEA:22068]
  (2R,3R)-2,3-dihydroxy-3-methylpentanoate + NADP(+) = (S)-2-ethyl-2-hydroxy-3-oxobutanoate + NADPH + H(+) [RHEA:13493]
Step 3 of 4: dihydroxy-acid dehydratase (EC 4.2.1.9). Genes: ilvD (FRY74_03990, A0A5C6RUU6)
  (2R)-2,3-dihydroxy-3-methylbutanoate = 3-methyl-2-oxobutanoate + H2O [RHEA:24809]
  (2R,3R)-2,3-dihydroxy-3-methylpentanoate = (S)-3-methyl-2-oxopentanoate + H2O [RHEA:27694]
Step 4 of 4: branched-chain-amino-acid transaminase (EC 2.6.1.42). Genes: ilvE (FRY74_03985, A0A5C6RUP1), FRY74_05025 (A0A5C6RV50)
  L-isoleucine + 2-oxoglutarate = (S)-3-methyl-2-oxopentanoate + L-glutamate [RHEA:24801]
  L-valine + 2-oxoglutarate = 3-methyl-2-oxobutanoate + L-glutamate [RHEA:24813]
  L-leucine + 2-oxoglutarate = 4-methyl-2-oxopentanoate + L-glutamate [RHEA:18321]
